MapMan bin: Chromatin organisation > post-translational histone modification > histone arginine methylation > TDRD3-TOP3B methyl-arginine reader complex
Species: Selaginella moellendorffii
Database: MapMan bin assignment (PLAZA 5.0)
Identifier: 12.3.4.3
Parent bin: Chromatin organisation > post-translational histone modification > histone arginine methylation
Child terms with annotated genes: Chromatin organisation > post-translational histone modification > histone arginine methylation > TDRD3-TOP3B methyl-arginine reader complex > topoisomerase component TOP3b (1)

Chromatin organisation > post-translational histone modification > histone arginine methylation > TDRD3-TOP3B methyl-arginine reader complex > topoisomerase component TOP3b (1):
- SMO347G0440
